# Taurine and hypotaurine metabolism - Peptacetobacter hiranonis
KEGG pathway phx00430
Organism: Peptacetobacter hiranonis (Prokaryotes > Bacteria > Clostridia > Peptacetobacter)
The steps and any description are KEGG's general ones. This genome's genes are matched to them by orthology.
Class: Metabolism > Metabolism of other amino acids

Phosphate acetyltransferase-acetate kinase pathway, acetyl-CoA => acetate (module M00579, complete in this genome):
1) Acetyl-CoA <=> Acetyl phosphate. Acetyl-CoA + Orthophosphate <=> CoA + Acetyl phosphate (R00230, EC 2.3.1.8). Catalysed by putative phosphotransacetylase: pduL (KGNDJEFE_00797).
2) Acetyl phosphate <=> Acetate. ATP + Acetate <=> ADP + Acetyl phosphate (R00315, EC 2.7.2.1). Catalysed by acetate kinase: ackA (KGNDJEFE_00912).

Further reactions:
- L-Cysteate => Taurine. L-Cysteate <=> Taurine + CO2 (R01682, EC 4.1.1.15). Catalysed by glutamate decarboxylase: gadB (KGNDJEFE_00552).
- L-Glutamate => 2-Oxoglutarate. L-Glutamate + NAD+ + H2O <=> 2-Oxoglutarate + Ammonia + NADH + H+ (R00243, EC 1.4.1.2). Catalysed by glutamate dehydrogenase: KGNDJEFE_00370.
- Taurine => 5-L-Glutamyl-taurine. (5-L-Glutamyl)-peptide + Taurine <=> Peptide + 5-L-Glutamyl-taurine (R01687, EC 2.3.2.2). Catalysed by gamma-glutamyltranspeptidase / glutathione hydrolase: ywrD (KGNDJEFE_01326).
- 3-Sulfino-L-alanine => Hypotaurine. 3-Sulfino-L-alanine <=> Hypotaurine + CO2 (R02466, EC 4.1.1.15). Catalysed by glutamate decarboxylase: gadB.

Modules complete in this genome:
- Phosphate acetyltransferase-acetate kinase pathway, acetyl-CoA => acetate (M00579)
